Protein homeostasis > ubiquitin-proteasome system > ubiquitin-fold protein conjugation > Cullin-based ubiquitylation complexes > CUL3-BTB E3 ubiquitin ligase complexes > BTB/POZ substrate adaptor activities > substrate adaptor (SETH6)
Glycine max, MapMan bin assignment (PLAZA 5.0)

Identifier: 19.2.2.8.2.2.11
Parent bin: Protein homeostasis > ubiquitin-proteasome system > ubiquitin-fold protein conjugation > Cullin-based ubiquitylation complexes > CUL3-BTB E3 ubiquitin ligase complexes > BTB/POZ substrate adaptor activities

Genes assigned to this bin (4):
LOC100776688, LOC100804503, LOC100807676, LOC100814622
